MapMan bin: Vesicle trafficking > post-Golgi trafficking > clathrin coated vesicle (CCV) machinery > AP-4 vacuole cargo adaptor complex > medium subunit mu (AP4M)
Species: Lonicera japonica
Database: MapMan bin assignment (PLAZA 5.0)
Identifier: 22.3.1.5.3
Parent bin: Vesicle trafficking > post-Golgi trafficking > clathrin coated vesicle (CCV) machinery > AP-4 vacuole cargo adaptor complex

Genes assigned to this bin (1):
- Lj1A321T34
